Organism: Pseudoroseicyclus tamaricis. Proteins placed by automatic annotation (unreviewed entries).

Sub-pathway: xanthine from guanine
Step 1 of 1: guanine deaminase (EC 3.5.4.3). Genes: guaD (GZA08_06880, A0A6B2JHD2)
  guanine + H2O + H(+) = xanthine + NH4(+) [RHEA:14665]

Pathway: guanine degradation (purine metabolism) in Pseudoroseicyclus tamaricis.
